Cell wall organisation > hemicellulose > xylan
Erigeron canadensis, MapMan bin assignment (PLAZA 5.0)

Identifier: 21.2.2
Parent bin: Cell wall organisation > hemicellulose
Child terms with annotated genes: Cell wall organisation > hemicellulose > xylan > biosynthesis (23); Cell wall organisation > hemicellulose > xylan > modification and degradation (18)

Cell wall organisation > hemicellulose > xylan > biosynthesis (23):
ECA232G1178, ECA232G1363, ECA232G2147, ECA232G3425, ECA232G4473, ECA233G1541, ECA233G3149, ECA236G3606, ECA238G0041, ECA238G0958, ECA246G0059, ECA246G1009, ECA246G1354, ECA246G2398, ECA246G3686, ECA246G4159, ECA246G4334, ECA246G5087, ECA247G0327, ECA247G3691, ECA248G1901, ECA248G3702, ECA248G3939

Cell wall organisation > hemicellulose > xylan > modification and degradation (18):
ECA232G0695, ECA232G1069, ECA232G2536, ECA233G4191, ECA234G1683, ECA236G0361, ECA236G0602, ECA236G2301, ECA238G1736, ECA240G2863, ECA246G3239, ECA247G1928, ECA247G2068, ECA247G2493, ECA247G2931, ECA247G3337, ECA248G2008, ECA248G2679
